One subsystem of Psteckii (Penicillium-GEMs), a genome-scale metabolic model of Penicillium steckii: 3 reactions and 2 genes.
The model file names no subsystems; reactions are grouped by the subsystem or pathway that their identifiers have in BiGG, VMH, KEGG or MetaCyc, so a group may be only a fragment of its pathway.

- oxaloacetate + propanoyl-CoA + H2O => CoA + (2S,3S)-2-methylcitrate + H+ in the CCO-CYTOSOL. no name ENZRXN-383, encoded by PENSP13T00000001524.
- cis-2-methylaconitate + H2O => (2R,3S)-2-methylisocitrate in the CCO-CYTOSOL. no name ENZRXN0-1505, encoded by PENSP13T00000002413.
- (2R,3S)-2-methylisocitrate => pyruvate + succinate in the CCO-CYTOSOL. no name ENZRXN-14532, encoded by PENSP13T00000002413.

Subsystem: 2-methylcitrate cycle II